MapMan bin: Protein biosynthesis > aminoacyl-tRNA synthetase activities > arginine-tRNA ligase
Species: Arabidopsis thaliana
Database: MapMan bin assignment (MapMan store resource 532)
Identifier: 17.2.2
Parent bin: Protein biosynthesis > aminoacyl-tRNA synthetase activities

Genes assigned to this bin (2):
- AT1G66530 (Arginyl-tRNA synthetase, class Ic)
- emb1027 (Arginyl-tRNA synthetase, class Ic)
